# Aminobenzoate degradation - Cronobacter universalis
KEGG pathway cui00627
Organism: Cronobacter universalis (Prokaryotes > Bacteria > Enterobacteria > Cronobacter)
The steps and any description are KEGG's general ones. This genome's genes are matched to them by orthology.
Class: Metabolism > Xenobiotics biodegradation and metabolism

Reactions:
Benzoyl phosphate => Benzoate. Benzoyl phosphate + H2O <=> Benzoate + Orthophosphate (R01421, EC 3.6.1.7). Catalysed by acylphosphatase: AFK65_07250.
Phenol => 4-Hydroxybenzoate. 4-Hydroxybenzoate <=> Phenol + CO2 (R01238, EC 4.1.1.61). Catalysed by vanillate/4-hydroxybenzoate decarboxylase subunit C: AFK65_15370; flavin prenyltransferase: AFK65_13830, AFK65_15375; vanillate/4-hydroxybenzoate decarboxylase subunit D: AFK65_15365.

Compounds on the reference map, across all species:
Catechol; Anthranilate; Phenol; 4-Hydroxybenzoate; Benzoate; 2,3-Dihydroxybenzoate; 3,4-Dihydroxybenzoate; Benzaldehyde; Aniline; p-Benzoquinone; Benzoyl-CoA; Hydroquinone; 4-Aminobenzoate; 3-Hydroxyanthranilate; 4-Hydroxybenzaldehyde; 4-Hydroxy-3-methoxy-benzaldehyde; 4-Nitrophenol; Crotonoyl-CoA; 1,2,3-Trihydroxybenzene; (S)-3-Hydroxybutanoyl-CoA; Gallate; o-Methoxyphenol; (R)-Mandelate; (S)-Mandelate; 2-Aminophenol; alpha-Oxo-benzeneacetic acid; Phloroglucinol; 2-Maleylacetate; 4-Nitrocatechol; Anthraniloyl-CoA; 4-Hydroxyaniline; Hydroxylaminobenzene; Phenolic phosphate; Benzene-1,2,4-triol; 4-Hydroxybenzoyl-CoA; (S)-4-Hydroxymandelate; 4-Nitrophenyl phosphate; 4-Hydroxyphenylglyoxylate; 2-Pyrone-4,6-dicarboxylate; 2-Aminomuconate semialdehyde; (1E)-4-Oxobut-1-ene-1,2,4-tricarboxylate; 4-Carboxy-2-hydroxymuconate semialdehyde; 2-Amino-5-oxocyclohex-1-enecarbonyl-CoA; 3-O-Methylgallate; Benzoyl phosphate; Vanillyl alcohol; 4-Aminobenzenesulfonate; Terephthalate; Parathion; Aminoparathion; Paraoxon; Diethylthiophosphoric acid; Diethylphosphoric acid; Vanillate; 4-Carboxy-4'-sulfoazobenzene; 4-Sulfocatechol; 3-Sulfomuconate; 4-Sulfolactone; Dihydrophloroglucinol; Nitrobenzene; Nitrosobenzene; 2-Hydroxy-1,4-benzoquinone; (R)-Mandelamide; 1,4-Cyclohexanedione; Benzonitrile; Benzamide; Syringic acid; 3-Nitrophenol; 3-Hydroxyaminophenol; Aminohydroquinone; Phenylboronic acid; o-Nitrobenzoate; o-Hydroxylaminobenzoate; Cyclopropanecarboxylate; Cyclopropanecarboxyl-CoA; 3-Hydroxy-5-oxohexanoate; 3-Hydroxy-5-oxohexanoyl-CoA; Thiobenzamide; Thiobenzamide S-oxide; Thiobenzamide S,S-dioxide; 5-Carboxyvanillic acid; 4-Carboxy-2-hydroxy-6-methoxy-6-oxohexa-2,4-dienoate; 5,5'-Dehydrodivanillate; 2,2',3-Trihydroxy-3'-methoxy-5,5'-dicarboxybiphenyl; 4-[2-(5-Carboxy-2-hydroxy-3-methoxyphenyl)-2-oxoethylidene]-2-hydroxy-2-pentenedioate; 4-Aminocatechol

Related pathways:
Chlorocyclohexane and chlorobenzene degradation; Benzoate degradation; Tryptophan metabolism
